L-histidine biosynthesis in Cryobacterium lyxosi

Class: Amino-acid biosynthesis. Proteins placed by automatic annotation (unreviewed entries).

Sub-pathway: L-histidine from 5-phospho-alpha-D-ribose 1-diphosphate
Step 1 of 9: ATP phosphoribosyltransferase (EC 2.4.2.17). Genes: hisG (E3T27_08965, A0A4R8ZF53)
  1-(5-phospho-beta-D-ribosyl)-ATP + diphosphate = 5-phospho-alpha-D-ribose 1-diphosphate + ATP [RHEA:18473]
Step 2 of 9: phosphoribosyl-ATP diphosphatase (EC 3.6.1.31). Genes: hisE (E3T27_08960, A0A4R8ZEM5)
  1-(5-phospho-beta-D-ribosyl)-ATP + H2O = 1-(5-phospho-beta-D-ribosyl)-5'-AMP + diphosphate + H(+) [RHEA:22828]
Step 3 of 9: phosphoribosyl-AMP cyclohydrolase (EC 3.5.4.19); phosphoribosyl-ATP diphosphatase (EC 3.6.1.31). Genes: hisI (E3T27_08975, A0A4R8ZFN3)
  1-(5-phospho-beta-D-ribosyl)-5'-AMP + H2O = 1-(5-phospho-beta-D-ribosyl)-5-[(5-phospho-beta-D-ribosylamino)methylideneamino]imidazole-4-carboxamide [RHEA:20049]
  1-(5-phospho-beta-D-ribosyl)-ATP + H2O = 1-(5-phospho-beta-D-ribosyl)-5'-AMP + diphosphate + H(+) [RHEA:22828]
Step 4 of 9: 1-(5-phosphoribosyl)-5-[(5-phosphoribosylamino)methylideneamino]imidazole-4-carboxamide isomerase (EC 5.3.1.16). Genes: priA (E3T27_12700, A0A4R8ZCI6)
  1-(5-phospho-beta-D-ribosyl)-5-[(5-phospho-beta-D-ribosylamino)methylideneamino]imidazole-4-carboxamide = 5-[(5-phospho-1-deoxy-D-ribulos-1-ylimino)methylamino]-1-(5-phospho-beta-D-ribosyl)imidazole-4-carboxamide [RHEA:15469]
Step 5 of 9: imidazole glycerol-phosphate synthase (EC 4.3.2.10). Genes: hisF (E3T27_08970, A0A4R8ZEL6)
  5-[(5-phospho-1-deoxy-D-ribulos-1-ylimino)methylamino]-1-(5-phospho-beta-D-ribosyl)imidazole-4-carboxamide + L-glutamine = D-erythro-1-(imidazol-4-yl)glycerol 3-phosphate + 5-amino-1-(5-phospho-beta-D-ribosyl)imidazole-4-carboxamide + L-glutamate + H(+) [RHEA:24793]
Step 5 of 9: imidazole glycerol-phosphate synthase (EC 4.3.2.10); glutaminase (EC 3.5.1.2). Genes: hisH (E3T27_12705, A0A4R8ZF48)
  5-[(5-phospho-1-deoxy-D-ribulos-1-ylimino)methylamino]-1-(5-phospho-beta-D-ribosyl)imidazole-4-carboxamide + L-glutamine = D-erythro-1-(imidazol-4-yl)glycerol 3-phosphate + 5-amino-1-(5-phospho-beta-D-ribosyl)imidazole-4-carboxamide + L-glutamate + H(+) [RHEA:24793]
  L-glutamine + H2O = L-glutamate + NH4(+) [RHEA:15889]
Step 6 of 9: imidazoleglycerol-phosphate dehydratase (EC 4.2.1.19). Genes: hisB (E3T27_12710, A0A4V3INV0)
  D-erythro-1-(imidazol-4-yl)glycerol 3-phosphate = 3-(imidazol-4-yl)-2-oxopropyl phosphate + H2O [RHEA:11040]
Step 7 of 9: histidinol-phosphate transaminase (EC 2.6.1.9). Genes: hisC (E3T27_12715, A0A4R8ZDL8)
  L-histidinol phosphate + 2-oxoglutarate = 3-(imidazol-4-yl)-2-oxopropyl phosphate + L-glutamate [RHEA:23744]
Step 9 of 9: histidinol dehydrogenase (EC 1.1.1.23). Genes: hisD (E3T27_13895, A0A4R8ZAN7)
  L-histidinol + 2 NAD(+) + H2O = L-histidine + 2 NADH + 3 H(+) [RHEA:20641]

Not placed at a step:
Other members. Genes: hisD (E3T27_04400, A0A4R8ZJ13)
